Organism: Citrus clementina
Source: MapMan bin assignment (PLAZA 5.0)

Subgroup 1 (62):
Ciclev10003903m.g LOC18033301 LOC18049967 LOC18047337 LOC18054676 LOC18033285 LOC18047939 LOC18031603 LOC18046782 LOC18031934 LOC18036932 LOC18046781 Ciclev10023360m.g LOC18044217 LOC18047944 LOC18032958 LOC18043710 LOC18035785 LOC18047330 LOC18033550 LOC18054516 LOC18046213 LOC18046687 LOC18054028 LOC18043697
LOC18046783 LOC18035784 LOC18047942 LOC18045649 LOC18051602 LOC18053449 LOC18036687 LOC18033064 LOC18047855 LOC18051937 LOC18038124 LOC18053407 LOC18047704 LOC18051344 LOC18047086 LOC18035271 LOC18054347 LOC18053793 LOC18032457 LOC18052831 LOC18031355 LOC18037831 LOC18047854 LOC18031356 LOC18050043
LOC18053291 LOC18053406 LOC18041603 LOC18035979 LOC18033206 LOC18050532 LOC18049966 LOC18047940 LOC18044550 LOC18031384 LOC18047895 LOC18040589

Subgroup 2 (33):
- Ciclev10022680m.g
- Ciclev10023840m.g
- LOC18031430 (dehydration-responsive element-binding protein 2F)
- LOC18031537 (ethylene-responsive transcription factor ERF039)
- LOC18033261 (ethylene-responsive transcription factor ERF062)
- LOC18033409 (dehydration-responsive element-binding protein 1D)
- LOC18033417 (ethylene-responsive transcription factor ERF027)
- LOC18036104 (ethylene-responsive transcription factor ERF036)
- LOC18036471 (ethylene-responsive transcription factor ERF011)
- LOC18036671 (ethylene-responsive transcription factor RAP2-4)
- LOC18038451 (ethylene-responsive transcription factor ERF024)
- LOC18039504 (dehydration-responsive element-binding protein 1D)
- LOC18040416 (dehydration-responsive element-binding protein 2D)
- LOC18041159 (ethylene-responsive transcription factor RAP2-1)
- LOC18041505 (ethylene-responsive transcription factor RAP2-13)
- LOC18043521 (dehydration-responsive element-binding protein 2A)
- LOC18044179 (ethylene-responsive transcription factor ABI4)
- LOC18045787 (ethylene-responsive transcription factor ERF038)
- LOC18046187 (ethylene-responsive transcription factor ERF020)
- LOC18046195 (ethylene-responsive transcription factor ERF021)
- LOC18046196 (ethylene-responsive transcription factor ERF022)
- LOC18047418 (ethylene-responsive transcription factor ERF023)
- LOC18047542 (ethylene-responsive transcription factor ERF023)
- LOC18048125 (ethylene-responsive transcription factor ERF061)
- LOC18048655 (ethylene-responsive transcription factor ERF039)
- LOC18049462 (dehydration-responsive element-binding protein 1B)
- LOC18049646 (dehydration-responsive element-binding protein 2G)
- LOC18052645 (ethylene-responsive transcription factor ERF053)
- LOC18055009 (dehydration-responsive element-binding protein 3)
- LOC18055376 (ethylene-responsive transcription factor ERF017)
- LOC18055377 (ethylene-responsive transcription factor ERF016)
- LOC18055444 (ethylene-responsive transcription factor ERF017)
- LOC18055953 (ethylene-responsive transcription factor TINY)

Subgroup 3 (17):
LOC18032043 LOC18035480 LOC18036258 LOC18036271 LOC18036531 LOC18036823 LOC18037227 LOC18038894 LOC18039133 LOC18039165 LOC18039943 LOC18042320 LOC18044460 LOC18045114 LOC18052923 LOC18053728 LOC18055633

Subgroup 4 (1):
LOC18049185

Subgroup 5 (4):
- LOC18039984 (AP2/ERF and B3 domain-containing transcription repressor RAV2)
- LOC18044020 (AP2/ERF and B3 domain-containing transcription repressor RAV2)
- LOC18053018 (AP2/ERF and B3 domain-containing transcription factor At1g51120)
- LOC18054255 (AP2/ERF and B3 domain-containing transcription factor At1g50680)

MapMan bin: RNA biosynthesis > transcriptional regulation > AP2/ERF  transcription factor superfamily
Identifier: 15.5.7
Parent bin: RNA biosynthesis > transcriptional regulation
Child terms with annotated genes: RNA biosynthesis > transcriptional regulation > AP2/ERF  transcription factor superfamily > transcription factor (ERF) (62); RNA biosynthesis > transcriptional regulation > AP2/ERF  transcription factor superfamily > transcription factor (DREB) (33); RNA biosynthesis > transcriptional regulation > AP2/ERF  transcription factor superfamily > transcription factor (AP2) (17); RNA biosynthesis > transcriptional regulation > AP2/ERF  transcription factor superfamily > transcription factor (APD1) (1); RNA biosynthesis > transcriptional regulation > AP2/ERF  transcription factor superfamily > transcription factor (AP2-RAV) (4)
